# Polyketide sugar unit biosynthesis - Streptomyces goshikiensis
KEGG pathway sgk00523
Organism: Streptomyces goshikiensis (Prokaryotes > Bacteria > Actinomycetota > Streptomyces)
Projected from a reference pathway through KEGG orthologs, so not all of it need apply to this organism.
Class: Metabolism > Metabolism of terpenoids and polyketides

[dTDP-6-deoxy-D-allose biosynthesis (module M00794, complete in this genome)]
Step 1: dTDP-4-oxo-6-deoxy-D-glucose <=> dTDP-4-oxo-6-deoxy-D-allose (R06437, EC 5.1.3.27). Catalysed by dTDP-4-dehydro-6-deoxy-D-glucose 3-epimerase: PET44_28320.
Step 2: dTDP-4-oxo-6-deoxy-D-allose => dTDP-6-deoxy-D-allose. dTDP-6-deoxy-D-allose + NAD+ <=> dTDP-4-oxo-6-deoxy-D-allose + NADH + H+ (R06438, EC 1.1.1.364). Catalysed by dTDP-4-dehydro-6-deoxy-alpha-D-gulose 4-ketoreductase: PET44_28340. Alternatively: dTDP-6-deoxy-D-allose + NADP+ <=> dTDP-4-oxo-6-deoxy-D-allose + NADPH + H+ (R10573, EC 1.1.1.364). Catalysed by dTDP-4-dehydro-6-deoxy-alpha-D-gulose 4-ketoreductase: PET44_28340.

[dTDP-D-desosamine biosynthesis (module M00797, partly present)]
Step 1: dTDP-4-oxo-6-deoxy-D-glucose => dTDP-4-amino-4,6-dideoxy-D-glucose. dTDP-4-amino-4,6-dideoxy-D-glucose + 2-Oxoglutarate <=> dTDP-4-oxo-6-deoxy-D-glucose + L-Glutamate (R02773, EC 2.6.1.33). Catalysed by dTDP-4-amino-4,6-dideoxy-D-glucose transaminase: PET44_28275.
Step 2: dTDP-4-amino-4,6-dideoxy-D-glucose => dTDP-3-oxo-4,6-dideoxy-D-glucose. dTDP-4-amino-4,6-dideoxy-D-glucose + S-Adenosyl-L-methionine + Reduced acceptor <=> dTDP-3-oxo-4,6-dideoxy-D-glucose + Ammonia + L-Methionine + 5'-Deoxyadenosine + Acceptor (R08583, EC 4.3.1.30). Catalysed by dTDP-4-amino-4,6-dideoxy-D-glucose ammonia-lyase: desII (PET44_28285).
Step 3: dTDP-3-oxo-4,6-dideoxy-D-glucose => dTDP-3-amino-3,4,6-trideoxy-D-glucose. Reaction R06426. No gene is listed for this step.
Step 4: dTDP-3-amino-3,4,6-trideoxy-D-glucose => dTDP-D-desosamine. Reaction R06427. No gene is listed for this step.

[dTDP-L-Rha biosynthesis, Glc-1P => dTDP-L-Rha (module M00793, partly present)]
Step 1: D-Glucose 1-phosphate => dTDP-glucose. dTTP + D-Glucose 1-phosphate <=> Diphosphate + dTDP-glucose (R02328, EC 2.7.7.24). Catalysed by glucose-1-phosphate thymidylyltransferase: rfbA (PET44_28315), PET44_03360.
Step 2: dTDP-glucose => dTDP-4-oxo-6-deoxy-D-glucose. dTDP-glucose <=> dTDP-4-oxo-6-deoxy-D-glucose + H2O (R06513, EC 4.2.1.46). Catalysed by dTDP-glucose 4,6-dehydratase: rfbB (PET44_28310), PET44_35125.
Step 3: dTDP-4-oxo-6-deoxy-D-glucose => dTDP-4-dehydro-beta-L-rhamnose. Reaction R06514. No gene is listed for this step.
Step 4: dTDP-4-dehydro-beta-L-rhamnose => dTDP-L-rhamnose. Reaction R02777. No gene is listed for this step.

[Further reactions]
- dTDP-6-deoxy-beta-L-talose <=> dTDP-L-rhamnose (R10279, EC 5.1.3.25). Catalysed by dTDP-L-rhamnose 4-epimerase: PET44_30555.

[Compounds on the reference map, across all species]
D-Glucose 1-phosphate; dTDP-4-dehydro-beta-L-rhamnose; dTDP-glucose; dTDP-6-deoxy-beta-L-talose; dTDP-L-rhamnose; dTDP-4-amino-4,6-dideoxy-D-glucose; dTDP-D-glucuronate; dTDP-3,4-dioxo-2,6-dideoxy-D-glucose; dTDP-D-fucose; dTDP-4-dimethylamino-4,6-dideoxy-5-C-methyl-D-allose; dTDP-4-oxo-5-C-methyl-L-rhamnose; dTDP-4-amino-4,6-dideoxy-5-C-methyl-D-allose; dTDP-4-oxo-6-deoxy-D-glucose; dTDP-3-oxo-6-deoxy-D-glucose; dTDP-3-oxo-4,6-dideoxy-D-glucose; dTDP-3-amino-3,4,6-trideoxy-D-glucose; dTDP-D-desosamine; dTDP-6-deoxy-D-allose; dTDP-3-methyl-4-oxo-2,6-dideoxy-L-allose; dTDP-L-mycarose; Maltol; dTDP-L-megosamine; dTDP-L-olivose; dTDP-L-oleandrose; dTDP-4-oxo-2,6-dideoxy-D-glucose; dTDP-3-amino-3,6-dideoxy-D-glucose; dTDP-4-oxo-6-deoxy-D-allose; dTDP-4-oxo-2,6-dideoxy-L-mannose; dTDP-4-oxo-2,6-dideoxy-D-allose; dTDP-D-mycaminose; dTDP-3-amino-2,3,6-trideoxy-4-keto-D-glucose; dTDP-5-dimethyl-L-lyxose; dTDP-3-oxo-2,6-dideoxy-D-glucose; dTDP-2,6-dideoxy-D-kanosamine; dTDP-D-angolosamine; dTDP-4-oxo-2,3,6-trideoxy-D-glucose; dTDP-4-amino-2,3,4,6-tetradeoxy-D-glucose; dTDP-D-forosamine; dTDP-3-methyl-4-oxo-2,6-dideoxy-D-glucose; dTDP-3-amino-3,6-dideoxy-alpha-D-galactopyranose; dTDP-3-dimethylamino-3,6-dideoxy-alpha-D-galactopyranose; dTDP-3-dehydro-6-deoxy-alpha-D-galactopyranose; dTDP-3-acetamido-3,6-dideoxy-alpha-D-galactopyranose; dTDP-alpha-D-fucofuranose; dTDP-3-O-methyl-4-oxo-2,6-dideoxy-L-mannose; dTDP-3-N,N-dimethylamino-2,3,6-trideoxy-4-keto-D-glucose; dTDP-3-N,N-dimethylamino-4-oxo-2,3,6-trideoxy-L-allose; dTDP-4-hydroxyamino-4,6-dideoxy-alpha-D-glucose; dTDP-4-deoxy-4-thio-alpha-D-digitoxose; dTDP-3-O-methyl-beta-L-rhamnose; dTDP-4-oxo-alpha-D-xylose; dTDP-4-oxo-2-deoxy-alpha-D-pentos-2-ene; dTDP-4-oxo-2-deoxy-beta-L-xylose; dTDP-4-amino-2,4-dideoxy-beta-L-xylose; dTDP-4-methylamino-2,4-dideoxy-beta-L-xylose; dTDP-4-ethylamino-3-O-methyl-2,4-dideoxy-L-threo-pentopyranose; dTDP-3-methyl-4-oxo-alpha-D-ribopyranose; dTDP-madurosamine

[Modules complete in this genome]
- dTDP-6-deoxy-D-allose biosynthesis (M00794)

[Related pathways]
- Novobiocin biosynthesis; Amino sugar and nucleotide sugar metabolism; Streptomycin biosynthesis; Biosynthesis of 12-, 14- and 16-membered macrolides; Biosynthesis of enediyne antibiotics
